A KEGG organism pathway
Organism: Cricetulus griseus (Chinese hamster) (Eukaryotes > Animals > Mammals > Rodents)
The steps and any description are KEGG's general ones. This genome's genes are matched to them by orthology.

Interactions and regulation (reference wiring, genes placed by orthology)
- Cdx2 induces expression of Muc2, Cdh17, Reg4 and Abcb1/Abcb1b.
- Cdx2 represses expression of Shh.
- Wnt1 group (Wnt1, Wnt2, Wnt2b, Wnt3a, Wnt4, Wnt5b, Wnt5a, Wnt6, Wnt7b, Wnt7a, Wnt8a, Wnt8b, Wnt9a, Wnt9b, Wnt10b, Wnt10a, Wnt11, Wnt16, 100774849 [WNT3]) activates the complex of Lrp5/Lrp6 + Fzd7 group (Fzd7, Fzd1, Fzd2, Fzd3, Fzd4, Fzd5, Fzd6, Fzd10, Fzd9, 113834637 [FZD5_8]).
- Fzd7 group activates Dvl2/Dvl1/Dvl3.
- Dvl2/Dvl1/Dvl3 binds Frat1 group (Frat1, 100758062 [FRAT1], 100761548 [FRAT1], 100764150 [FRAT1], 103163256 [FRAT1], 113838049 [FRAT1], 113838894 [FRAT1], 113838895 [FRAT1], 113834828 [FRAT2]).
- Dvl2/Dvl1/Dvl3 inhibits Gsk3b.
- The complex of Axin1/Axin2 + Apc/Apc2 + Gsk3b inhibits the complex of Csnk1a1 + Ctnnb1 by phosphorylation.
- Ctnnb1 activates Tcf7 group (Tcf7, Tcf7l1, Tcf7l2, Lef1).
- Tcf7 group induces expression of Myc and Ccnd1.
- Retinoate/9-cis-Retinoic acid activates the complex of Rarb + Rxra/Rxrb/Rxrg (this link is lost in the disease state).
- Tp53 has lost its interaction with Cdkn1a, Gadd45g/Gadd45b/Gadd45a, Bax, Bak1, Ddb2 and Polk.
- Egf activates the complex of Erbb2 + Egfr.
- The complex of Erbb2 + Egfr activates Shc1 group (Shc1, Shc2, Shc3, Shc4) and Pik3ca group (Pik3ca, Pik3cb, Pik3cd, Pik3r1, Pik3r2, 100774067 [PIK3R1_2_3]).
- Shc1 group activates Grb2.
- Grb2 activates Sos1/Sos2.
- Sos1/Sos2 activates Hras group (Hras, Kras, Nras, 100771078 [KRAS], 113837633 [KRAS], 113837935 [KRAS], 113837956 [KRAS], 113837960 [KRAS], 113838098 [KRAS], 113838146 [KRAS], 113838228 [KRAS], 113838326 [KRAS], 113838417 [KRAS], 113838488 [KRAS], 113838583 [KRAS], 113838653 [KRAS], 113838676 [KRAS], 113838679 [KRAS], 113838692 [KRAS], 113838722 [KRAS], 113838746 [KRAS], 113838796 [KRAS], 113838818 [KRAS], 113838871 [KRAS], 113838872 [KRAS], 113838876 [KRAS], 113838892 [KRAS], 113838898 [KRAS], 113838914 [KRAS], 113838921 [KRAS], 113838942 [KRAS], 113838943 [KRAS], 113839007 [KRAS], 113839011 [KRAS], 113839127 [KRAS], 118239746 [KRAS], 118239767 [KRAS], 118239768 [KRAS], 118239770 [KRAS], 118239801 [KRAS], 118239825 [KRAS]).
- Hras group activates Araf/Braf/Raf1.
- Araf/Braf/Raf1 activates Map2k1 group (Map2k1, Map2k2, 103158537 [MAP2K1], 113835540 [MAP2K1]) by phosphorylation.
- Map2k1 group activates Mapk3/Mapk1 by phosphorylation.
- Pik3ca group activates Phosphatidylinositol-3,4,5-trisphosphate.
- Phosphatidylinositol-3,4,5-trisphosphate activates Akt3/Akt2/Akt1.
- Akt3/Akt2/Akt1 indirectly activates Mtor.
- Akt3/Akt2/Akt1 inhibits Tp53 by phosphorylation.
- Tp53 inhibits Bcl2.
- Mtor activates Rps6kb1/Rps6kb2.
- Tert activates DNA.
- Tgfb1/Tgfb2/Tgfb3 activates the complex of Tgfbr1 + Tgfbr2.
- The complex of Tgfbr1 + Tgfbr2 has lost its interaction with Smad2/Smad3.
- Smad2/Smad3 binds Smad4.
- Smad2/Smad3 induces expression of 113833995 [CDKN2B] and Cdkn1a (this link is lost in the disease state).
- Cdkn1b inhibits the complex of Ccne1/Ccne2 + Cdk2 (this link is lost in the disease state).
- The complex of Ccne1/Ccne2 + Cdk2 phosphorylates Rb1.
- Rb1 dissociates from E2f1/E2f2/E2f3.
- Cdh1 binds Ctnna1/Ctnna3/Ctnna2 and Jup.
- Cdh1 binds Ctnnb1 (missing interaction).
- Hgf activates Met.
- Met activates Grb2 and Gab1.
- Gab1 activates Pik3ca group.
- Akt3/Akt2/Akt1 inhibits Gsk3b.
- Fgf1 group (Fgf1, Fgf2, Fgf8, Fgf10, Fgf3, Fgf4, Fgf9, Fgf7, Fgf5, Fgf17, Fgf16, Fgf6, Fgf20, Fgf22, Fgf19, Fgf21, Fgf23, 100761504 [FGF]) activates Fgfr2.
- Fgfr2 activates Grb2 and Gab1.
- Tert activates DNA.
- Tp53 induces expression of Cdkn1a, Gadd45g/Gadd45b/Gadd45a, Bax, Bak1, Ddb2 and Polk (this link is lost in the disease state).

Genes
- Wnt2 (100752722): protein Wnt-2 [K00182]
- Wnt2b (100761413): protein Wnt-2b [K00182]
- Wnt3a (100764164): protein Wnt-3a isoform X2 [K00312]
- 100774849: proto-oncogene Wnt-3 isoform X2 [K00312]
- Wnt4 (100769003): protein Wnt-4 isoform X3 [K00408]
- Wnt5b (100753017): protein Wnt-5b isoform X2 [K00444]
- Wnt5a (100753089): protein Wnt-5a [K00444]
- Wnt6 (100751289): protein Wnt-6 isoform X2 [K00445]
- Wnt7b (100755799): protein Wnt-7b isoform X1 [K00572]
- Wnt7a (100772978): protein Wnt-7a isoform X2 [K00572]
- Wnt8a (100752907): protein Wnt-8a isoform X2 [K00714]
- Wnt8b (100775075): protein Wnt-8b [K00714]
- Pik3ca (100689251): phosphatidylinositol 4,5-bisphosphate 3-kinase catalytic subunit alpha isoform isoform X1 [K00922; EC 2.7.1.153]
- Pik3cb (100689252): phosphatidylinositol 4,5-bisphosphate 3-kinase catalytic subunit beta isoform isoform X2 [K00922; EC 2.7.1.153]
- Pik3cd (100769225): phosphatidylinositol 4,5-bisphosphate 3-kinase catalytic subunit delta isoform isoform X2 [K00922; EC 2.7.1.153]
- Wnt9a (100764466): protein Wnt-9a isoform X2 [K01064]
- Wnt9b (100766088): protein Wnt-9b isoform X2 [K01064]
- Wnt10b (100766340): protein Wnt-10b [K01357]
- Wnt10a (100770174): protein Wnt-10a [K01357]
- Wnt11 (100774690): protein Wnt-11 isoform X1 [K01384]
- Wnt16 (100764115): protein Wnt-16 [K01558]
- Apc (100750563): adenomatous polyposis coli protein isoform X2 [K02085]
- Apc2 (100767273): adenomatous polyposis coli protein 2 isoform X2 [K02085]
- Ctnnb1 (100773307): catenin beta-1 [K02105]
- Axin1 (100758169): axin-1 isoform X1 [K02157]
- Bax (100689032): apoptosis regulator BAX [K02159]
- Bcl2 (100774873): apoptosis regulator Bcl-2 isoform X3 [K02161]
- Cdk2 (100689039): cyclin-dependent kinase 2 [K02206; EC 2.7.11.22]
- Fzd2 (100763109): frizzled-2 isoform X2 [K02235]
- Fzd3 (100751712): frizzled-3 isoform X1 [K02329]
- Dvl2 (100762587): segment polarity protein dishevelled homolog DVL-2 isoform X2 [K02353]
- Dvl1 (100770288): segment polarity protein dishevelled homolog DVL-1 isoform X4 [K02353]
- Dvl3 (100773535): segment polarity protein dishevelled homolog DVL-3 isoform X2 [K02353]
- Fzd4 (100756296): frizzled-4 [K02354]
- Fzd5 (100762351): frizzled-5 isoform X2 [K02375]
- 113834637: frizzled-8 [K02375]
- Fzd6 (100774509): frizzled-6 isoform X2 [K02376]
- Fzd7 (100766658): frizzled-7 isoform X2 [K02432]
- Fzd1 (100770917): frizzled-1 isoform X2 [K02432]
- Tcf7 (100757390): transcription factor 7 isoform X2 [K02620]
- Pik3r1 (100750761): phosphatidylinositol 3-kinase regulatory subunit alpha isoform X1 [K02649]
- Pik3r2 (100771181): phosphatidylinositol 3-kinase regulatory subunit beta isoform X2 [K02649]
- 100774067: phosphatidylinositol 3-kinase regulatory subunit gamma isoform X1 [K02649]
- Hras (100773737): GTPase HRas isoform X2 [K02833]
- Fzd10 (100755785): frizzled-10 isoform X2 [K02842]
- Fzd9 (100761155): frizzled-9 isoform X2 [K02842]
- Lrp5 (100763041): low-density lipoprotein receptor-related protein 5 isoform X2 [K03068]
- Lrp6 (100772150): low-density lipoprotein receptor-related protein 6 isoform X2 [K03068]
- 100758062: Unknown LOW QUALITY PROTEIN: proto-oncogene FRAT1 isoform X2 [K03069]
- 100761548: Unknown proto-oncogene FRAT1-like isoform X2 [K03069]
- 100764150: Unknown LOW QUALITY PROTEIN: proto-oncogene FRAT1-like isoform X2 [K03069]
- Frat1 (103160455): LOW QUALITY PROTEIN: proto-oncogene FRAT1 isoform X2 [K03069]
- 103163256: Unknown proto-oncogene FRAT1 isoform X2 [K03069]
- 113838049: Unknown proto-oncogene FRAT1-like [K03069]
- 113838894: Unknown proto-oncogene FRAT1-like [K03069]
- 113838895: Unknown proto-oncogene FRAT1-like [K03069]
- Gsk3b (100760865): glycogen synthase kinase-3 beta isoform X7 [K03083; EC 2.7.11.26]
- 113834828: LOW QUALITY PROTEIN: GSK-3-binding protein FRAT2-like [K03096]
- Sos1 (100757521): son of sevenless homolog 1 isoform X2 [K03099]
- Sos2 (100769325): son of sevenless homolog 2 isoform X3 [K03099]
- Wnt1 (100766046): proto-oncogene Wnt-1 [K03209]
- Polk (100758099): DNA polymerase kappa isoform X3 [K03511; EC 2.7.7.7]
- Egf (100763146): pro-epidermal growth factor isoform X2 [K04357]
- Fgf8 (100750999): fibroblast growth factor 8 isoform X2 [K04358]
- Fgf10 (100751051): fibroblast growth factor 10 [K04358]
- Fgf3 (100757734): fibroblast growth factor 3 isoform X2 [K04358]
- Fgf4 (100758023): fibroblast growth factor 4 isoform X2 [K04358]
- Fgf9 (100759509): fibroblast growth factor 9 [K04358]
- 100761504: fibroblast growth factor 18 isoform X2 [K04358]
- Fgf7 (100761599): fibroblast growth factor 7 [K04358]
- Fgf5 (100763237): fibroblast growth factor 5 [K04358]
- Fgf17 (100764611): fibroblast growth factor 17 isoform X1 [K04358]
- Fgf16 (100767099): fibroblast growth factor 16 isoform X2 [K04358]
- Fgf6 (100772115): fibroblast growth factor 6 [K04358]
- Fgf20 (100773578): fibroblast growth factor 20 [K04358]
- Fgf22 (103160353): fibroblast growth factor 22 isoform X2 [K04358]
- Egfr (100774580): epidermal growth factor receptor isoform X1 [K04361; EC 2.7.10.1]
- Grb2 (100769627): growth factor receptor-bound protein 2 isoform X1 [K04364]
- Braf (100771486): LOW QUALITY PROTEIN: serine/threonine-protein kinase B-raf isoform X6 [K04365; EC 2.7.11.1]
- Raf1 (100769018): RAF proto-oncogene serine/threonine-protein kinase [K04366; EC 2.7.11.1]
- Map2k1 (100689403): dual specificity mitogen-activated protein kinase kinase 1 [K04368; EC 2.7.12.2]
- 103158537: Unknown dual specificity mitogen-activated protein kinase kinase 1-like isoform X2 [K04368; EC 2.7.12.2]
- 113835540: dual specificity mitogen-activated protein kinase kinase 1-like isoform X1 [K04368; EC 2.7.12.2]
- Map2k2 (100774204): dual specificity mitogen-activated protein kinase kinase 2 isoform X2 [K04369; EC 2.7.12.2]
- Mapk3 (100753149): mitogen-activated protein kinase 3 isoform X2 [K04371; EC 2.7.11.24]
- Mapk1 (100759514): mitogen-activated protein kinase 1 isoform X2 [K04371; EC 2.7.11.24]
- Myc (100773301): myc proto-oncogene protein isoform X2 [K04377]
- Axin2 (100750382): axin-2 [K04385]
- Tgfbr2 (100773953): TGF-beta receptor type-2 isoform X1 [K04388; EC 2.7.11.30]
- Gadd45g (100759228): growth arrest and DNA damage-inducible protein GADD45 gamma [K04402]
- Gadd45b (100766127): growth arrest and DNA damage-inducible protein GADD45 beta [K04402]
- Gadd45a (103159266): growth arrest and DNA damage-inducible protein GADD45 alpha isoform X2 [K04402]
- Tp53 (100682525): cellular tumor antigen p53 [K04451]
- Akt3 (100752454): RAC-gamma serine/threonine-protein kinase [K04456; EC 2.7.11.1]
- Akt2 (100768351): RAC-beta serine/threonine-protein kinase isoform X2 [K04456; EC 2.7.11.1]
- Akt1 (100769460): RAC-alpha serine/threonine-protein kinase isoform X2 [K04456; EC 2.7.11.1]
- Tcf7l1 (100753225): transcription factor 7-like 1 isoform X2 [K04490]
- Tcf7l2 (100758400): transcription factor 7-like 2 isoform X33 [K04491]
- Lef1 (100761200): lymphoid enhancer-binding factor 1 isoform X3 [K04492]
- Smad2 (100771578): mothers against decapentaplegic homolog 2 isoform X1 [K04500]
- Smad4 (100770737): mothers against decapentaplegic homolog 4 isoform X2 [K04501]
- Ccnd1 (100689063): G1/S-specific cyclin-D1 [K04503]
- Tgfbr1 (100772727): TGF-beta receptor type-1 isoform X3 [K04674; EC 2.7.11.30]
- 113833995: cyclin-dependent kinase 4 inhibitor B [K04685]
- Rps6kb1 (100757513): ribosomal protein S6 kinase beta-1 isoform X1 [K04688; EC 2.7.11.1]
- Rps6kb2 (100760227): ribosomal protein S6 kinase beta-2 [K04688; EC 2.7.11.1]
- Erbb2 (100759983): receptor tyrosine-protein kinase erbB-2 isoform X1 [K05083; EC 2.7.10.1]
- Fgfr2 (100763455): fibroblast growth factor receptor 2 isoform X4 [K05093; EC 2.7.10.1]
- Met (100751933): hepatocyte growth factor receptor isoform X1 [K05099; EC 2.7.10.1]
- Hgf (100764472): hepatocyte growth factor isoform X1 [K05460]
- Abcb1 (100682536): ATP-dependent translocase ABCB1 [K05658; EC 7.6.2.2]
- Abcb1b (100682537): multidrug resistance protein 2 [K05658; EC 7.6.2.2]
- Cdh1 (100758185): cadherin-1 [K05689]
- Ctnna1 (100754399): catenin alpha-1 [K05691]
- Ctnna3 (100763869): catenin alpha-3 isoform X2 [K05691]
- Ctnna2 (100766706): catenin alpha-2 isoform X4 [K05691]
- Shc1 (100758936): SHC-transforming protein 1 isoform X1 [K06279]
- Rb1 (100752928): LOW QUALITY PROTEIN: retinoblastoma-associated protein isoform X2 [K06618]
- E2f3 (100754647): transcription factor E2F3 isoform X1 [K06620]
- Cdkn1b (100689401): cyclin-dependent kinase inhibitor 1B [K06624]
- Cdkn1a (103160601): cyclin-dependent kinase inhibitor 1 isoform X2 [K06625]
- Ccne1 (100753358): G1/S-specific cyclin-E1 isoform X2 [K06626]
- Ccne2 (100760464): G1/S-specific cyclin-E2 isoform X3 [K06626]
- Cdh17 (100761958): cadherin-17 [K06811]
- Mtor (100755421): serine/threonine-protein kinase mTOR [K07203; EC 2.7.11.1]
- Kras (100763178): GTPase KRas isoform X4 [K07827]
- 100771078: Unknown GTPase KRas-like isoform X2 [K07827]
- 113837633: Unknown GTPase KRas-like isoform X1 [K07827]
- 113837935: Unknown GTPase KRas-like isoform X2 [K07827]
- 113837956: Unknown GTPase KRas-like [K07827]
- 113837960: Unknown GTPase KRas-like [K07827]
- 113838098: Unknown GTPase KRas-like [K07827]
- 113838146: Unknown GTPase KRas-like isoform X1 [K07827]
- 113838228: Unknown GTPase KRas-like isoform X1 [K07827]
- 113838326: Unknown GTPase KRas-like [K07827]
- 113838417: Unknown GTPase KRas-like isoform X1 [K07827]
- 113838488: Unknown GTPase KRas-like [K07827]
- 113838583: Unknown GTPase KRas-like isoform X1 [K07827]
- 113838653: Unknown GTPase KRas-like isoform X2 [K07827]
- 113838676: Unknown GTPase KRas-like [K07827]
- 113838679: Unknown GTPase KRas-like isoform X1 [K07827]
- 113838692: Unknown GTPase KRas-like [K07827]
- 113838722: Unknown GTPase KRas-like isoform X1 [K07827]
- 113838746: Unknown GTPase KRas-like [K07827]
- 113838796: Unknown GTPase KRas-like isoform X1 [K07827]
- 113838818: Unknown GTPase KRas-like [K07827]
- 113838871: Unknown GTPase KRas-like [K07827]
- 113838872: Unknown GTPase KRas-like [K07827]
- 113838876: Unknown GTPase KRas-like [K07827]
- 113838892: Unknown GTPase KRas-like [K07827]
- 113838898: Unknown GTPase KRas-like [K07827]
- 113838914: Unknown GTPase KRas-like [K07827]
- 113838921: Unknown GTPase KRas-like [K07827]
- 113838942: Unknown GTPase KRas-like isoform X1 [K07827]
- 113838943: Unknown GTPase KRas-like isoform X1 [K07827]
- 113839007: Unknown GTPase HRas-like isoform X1 [K07827]
- 113839011: Unknown GTPase KRas-like [K07827]
- 113839127: Unknown GTPase KRas-like [K07827]
- 118239746: Unknown GTPase KRas-like isoform X1 [K07827]
- 118239767: Unknown GTPase KRas-like isoform X1 [K07827]
- 118239768: Unknown GTPase KRas-like [K07827]
- 118239770: Unknown GTPase KRas-like [K07827]
- 118239801: Unknown GTPase KRas-like [K07827]
- 118239825: Unknown GTPase KRas-like isoform X1 [K07827]
- Nras (100757614): GTPase NRas [K07828]
- Rxra (100768377): retinoic acid receptor RXR-alpha isoform X2 [K08524]
- Rxrb (100759059): LOW QUALITY PROTEIN: retinoic acid receptor RXR-beta isoform X2 [K08525]
- Rxrg (100759819): retinoic acid receptor RXR-gamma [K08526]
- Rarb (100768698): retinoic acid receptor beta isoform X2 [K08528]
- Mlh1 (100769879): DNA mismatch repair protein Mlh1 isoform X1 [K08734]
- Araf (100751432): serine/threonine-protein kinase A-Raf isoform X5 [K08845; EC 2.7.11.1]
- Csnk1a1 (100758298): casein kinase I isoform X6 [K08957; EC 2.7.11.1]
- E2f2 (100754522): transcription factor E2F2 isoform X2 [K09389]
- Gab1 (100753832): GRB2-associated-binding protein 1 isoform X2 [K09593]
- Jup (100760007): junction plakoglobin [K10056]
- Ddb2 (100756705): LOW QUALITY PROTEIN: DNA damage-binding protein 2 [K10140]
- Muc2 (100769711): LOW QUALITY PROTEIN: mucin-2 isoform X2 [K10955]
- Tert (100774541): telomerase reverse transcriptase isoform X4 [K11126; EC 2.7.7.49]
- Shh (100773402): sonic hedgehog protein isoform X2 [K11988]
- Tgfb1 (100773359): transforming growth factor beta-1 proprotein isoform X2 [K13375]
- Tgfb2 (100774918): transforming growth factor beta-2 proprotein isoform X1 [K13376]
- Tgfb3 (100756831): transforming growth factor beta-3 proprotein isoform X1 [K13377]
- Bak1 (100689368): bcl-2 homologous antagonist/killer [K14021]
- Shc2 (100761269): LOW QUALITY PROTEIN: SHC-transforming protein 2 [K17447]
- Shc3 (100760879): SHC-transforming protein 3 isoform X2 [K17448]
- Shc4 (100763505): SHC-transforming protein 4 isoform X2 [K17449]
- E2f1 (100758556): LOW QUALITY PROTEIN: transcription factor E2F1 isoform X2 [K17454]
- Fgf1 (100764257): fibroblast growth factor 1 isoform X1 [K18496]
- Fgf2 (100757429): fibroblast growth factor 2 isoform X2 [K18497]
- Cdx2 (100762482): homeobox protein CDX-2 isoform X2 [K22234]
- Reg4 (100774973): regenerating islet-derived protein 4 [K22244]
- Fgf23 (100763837): fibroblast growth factor 23 [K22428]
- Fgf21 (100757339): fibroblast growth factor 21 [K22429]
- Fgf19 (100758307): fibroblast growth factor 19 isoform X2 [K22603]
- Smad3 (100759220): mothers against decapentaplegic homolog 3 isoform X3 [K23605]

Name of this pathway: Gastric cancer - Cricetulus griseus (Chinese hamster)
KEGG pathway cge05226
Class: Human Diseases > Cancer: specific types

Gastric cancer (GC) is one of the world's most common cancers. According to Lauren's histological classification gastric cancer is divided into two distinct histological groups - the intestinal and diffuse types. Several genetic changes have been identified in intestinal-type GC. The intestinal metaplasia is characterized by mutations in p53 gene, reduced expression of retinoic acid receptor beta (RAR-beta) and hTERT expression. Gastric adenomas furthermore display mutations in the APC gene, reduced p27 expression and cyclin E amplification. In addition, amplification and overexpression of c-ErbB2, reduced TGF-beta receptor type I (TGFBRI) expression and complete loss of p27 expression are commonly observed in more advanced GC. The main molecular changes observed in diffuse-type GCs include loss of E-cadherin function by mutations in CDH1 and amplification of MET and FGFR2F.
